(S)-allantoin degradation in Drosophila kikkawai

Class: Nitrogen metabolism. Proteins placed by automatic annotation (unreviewed entries).

Other members. Genes: LOC108083380 (A0A6P4JGD0)
